Organism: Lupinus albus
Source: MapMan bin assignment (PLAZA 5.0)

Genes assigned to this bin (8):
Lalb_Chr01g0002911, Lalb_Chr02g0146931, Lalb_Chr04g0258851, Lalb_Chr05g0211581, Lalb_Chr06g0167001, Lalb_Chr09g0320661, Lalb_Chr09g0332501, Lalb_Chr13g0300301

MapMan bin: Enzyme classification > EC_6 ligases > EC_6.2 ligase forming carbon-sulfur bond
Identifier: 50.6.2
Parent bin: Enzyme classification > EC_6 ligases
